A KEGG organism pathway
Organism: Fastidiosipila sanguinis (Prokaryotes > Bacteria > Clostridia > Fastidiosipila)
Derived from the reference map by orthology, which does not show that the pathway is active here.

## Genes
* C5Q98_01435: hypothetical protein [K19294]
* C5Q98_06465: MBOAT family protein [K19294]
* C5Q98_00150: serine acetyltransferase [K00640; EC 2.3.1.30]

Name of this pathway: Exopolysaccharide biosynthesis - Fastidiosipila sanguinis
KEGG pathway fsa00543
Class: Metabolism > Glycan biosynthesis and metabolism

Extracellular polysaccharides or exopolysaccharides (EPS) are diverse macromolecules synthesized by microorganisms and secreted into the surrounding environment. Major parts of biofilms for bacterial communities are formed by exopolysaccharides, such as colonic acid, alginate, Psl polysaccharide, poly-N-acetyl-glucosamine and vibrio polysaccharide. Other examples of EPSs include amylovoran and stewartan in plant-pathogenic bacteria, as well as industrially used xanthan.
